Transport, Outer Membrane Porin in Photorhabdus temperata subsp thracensis DSM 15199 (part 2 of 2)
Subsystem of EMBL GEMs Photorhabdus temperata subsp thracensis DSM 15199, a genome-scale metabolic model of Photorhabdus temperata subsp thracensis DSM 15199. It holds 240 reactions and 7 genes.
The model file names no subsystems; reactions are grouped by the subsystem or pathway that their identifiers have in BiGG, VMH, KEGG or MetaCyc, so a group may be only a fragment of its pathway.

119. L-glutamine transport via diffusion (extracellular to periplasm) (GLNtex)
   L-Glutamine [extracellular space] <=> L-Glutamine [periplasm]
   Genes: WP_046976595.1

120. L-glutamate transport via diffusion (extracellular to periplasm) (GLUtex)
   L-Glutamate [extracellular space] <=> L-Glutamate [periplasm]
   Genes: WP_046976595.1

121. Glyceraldehyde transport via diffusion (extracellular to periplasm) (GLYALDtex)
   D-Glyceraldehyde [extracellular space] <=> D-Glyceraldehyde [periplasm]
   Genes: WP_046976595.1

122. Glycerol-2-phosphate transport via diffusion (extracellular to periplasm) (GLYC2Ptex)
   Glycerol 2-phosphate [extracellular space] <=> Glycerol 2-phosphate [periplasm]
   Genes: WP_046976595.1

123. Glycerol-3-phosphate transport via diffusion (extracellular to periplasm) (GLYC3Ptex)
   Glycerol 3-phosphate [extracellular space] <=> Glycerol 3-phosphate [periplasm]
   Genes: WP_046976595.1

124. D-glycerate transport via diffusion (extracellular to periplasm) (GLYCAtex)
   (R)-Glycerate [extracellular space] <=> (R)-Glycerate [periplasm]
   Genes: WP_046976595.1

125. Glycolate transport via diffusion (extracellular to periplasm) (GLYCLTtex)
   Glycolate [extracellular space] <=> Glycolate [periplasm]
   Genes: WP_046976595.1

126. Glycerol transport via diffusion (extracellular to periplasm) (GLYCtex)
   Glycerol [extracellular space] <=> Glycerol [periplasm]
   Genes: WP_046973465.1 or WP_046976595.1

127. Glycine transport via diffusion (extracellular to periplasm) (GLYtex)
   Glycine [extracellular space] <=> Glycine [periplasm]
   Genes: WP_046976595.1

128. GMP transport via diffusion (extracellular to periplasm) (GMPtex)
   GMP [extracellular space] <=> GMP [periplasm]
   Genes: WP_046976595.1

129. Guanosine transport via diffusion (extracellular to periplasm) (GSNtex)
   Guanosine [extracellular space] <=> Guanosine [periplasm]
   Genes: WP_046976595.1

130. Glutathione transport via diffusion (extracellular to periplasm) (GTHRDtex)
   Reduced glutathione [extracellular space] <=> Reduced glutathione [periplasm]
   Genes: WP_046976595.1

131. GTP transport via diffusion (extracellular to periplasm) (GTPtex)
   GTP [extracellular space] <=> GTP [periplasm]
   Genes: WP_046976595.1

132. Hydrogen peroxide transport via diffusion (external) (H2O2tex)
   Hydrogen peroxide [extracellular space] <=> Hydrogen peroxide [periplasm]
   Genes: WP_046976595.1

133. H2O transport via diffusion (extracellular to periplasm) (H2Otex)
   H2O [extracellular space] <=> H2O [periplasm]
   Genes: WP_046973465.1 or WP_046976579.1 or WP_046976595.1 (can also be spontaneous)

134. H2s transport via diffusion (extracellular to periplasm) (H2Stex)
   Hydrogen sulfide [extracellular space] <=> Hydrogen sulfide [periplasm]
   Genes: WP_046976595.1

135. Hydrogen transport via diffusion (extracellular to periplasm) (H2tex)
   H2 [extracellular space] <=> H2 [periplasm]
   Genes: WP_046973465.1 or WP_046976595.1

136. 3-hydroxycinnamic acid transport via diffusion (extracellular to periplasm) (HCINNMtex)
   3-hydroxycinnamic acid [extracellular space] <=> 3-hydroxycinnamic acid [periplasm]
   Genes: WP_046976595.1

137. Mercury (Hg+2) transport via diffusion (extracellular to periplasm) (HG2tex)
   Hg2+ [extracellular space] <=> Hg2+ [periplasm]
   Genes: WP_046976595.1

138. L-histidine transport via diffusion (extracellular to periplasm) (HIStex)
   L-Histidine [extracellular space] <=> L-Histidine [periplasm]
   Genes: WP_046976595.1

139. L-homoserine transport via diffusion (extracellular to periplasm) (HOMtex)
   L-Homoserine [extracellular space] <=> L-Homoserine [periplasm]
   Genes: WP_046976595.1

140. 3-(3-hydroxyphenyl)propionate transport via diffusion (extracellular to periplasm) (HPPPNtex)
   3-(3-hydroxy-phenyl)propionate [extracellular space] <=> 3-(3-hydroxy-phenyl)propionate [periplasm]
   Genes: WP_046976595.1

141. Proton transport via diffusion (extracellular to periplasm) (Htex)
   H+ [extracellular space] <=> H+ [periplasm]
   Genes: WP_046973465.1 or WP_046976595.1

142. Hexanoate transport via diffusion (extracellular to periplasm) (HXAtex)
   Hexanoate (n-C6:0) [extracellular space] <=> Hexanoate (n-C6:0) [periplasm]
   Genes: WP_046976595.1

143. Hypoxanthine transport via diffusion (extracellular to periplasm) (HYXNtex)
   Hypoxanthine [extracellular space] <=> Hypoxanthine [periplasm]
   Genes: WP_046973465.1 or WP_046976595.1

144. Citrate transport via diffusion extracellular to periplasm (ICITtex)
   Isocitrate [extracellular space] <=> Isocitrate [periplasm]
   Genes: WP_046976595.1

145. L-idonate transport via diffusion (extracellular to periplasm) (IDONtex)
   L-Idonate [extracellular space] <=> L-Idonate [periplasm]
   Genes: WP_046976595.1

146. L-isoleucine transport via diffusion (extracellular to periplasm) (ILEtex)
   L-Isoleucine [extracellular space] <=> L-Isoleucine [periplasm]
   Genes: WP_046973465.1 or WP_046976595.1

147. IMP transport via diffusion (extracellular to periplasm) (IMPtex)
   IMP [extracellular space] <=> IMP [periplasm]
   Genes: WP_046976595.1

148. Indole transport via diffusion (extracellular to periplasm) (INDOLEtex)
   Indole [extracellular space] <=> Indole [periplasm]
   Genes: WP_046976595.1

149. Inositol transport via diffusion (extracellular to periplasm) (INSTtex)
   Myo-Inositol [extracellular space] <=> Myo-Inositol [periplasm]
   Genes: WP_046976595.1

150. Potassium transport via diffusion (extracellular to periplasm) (Ktex)
   Potassium [extracellular space] <=> Potassium [periplasm]
   Genes: WP_046973465.1 or WP_046976595.1

151. L-alanyl-D-glutamate transport via diffusion (extracellular to periplasm) (LALADGLUtex)
   L-alanine-D-glutamate [extracellular space] <=> L-alanine-D-glutamate [periplasm]
   Genes: WP_046976595.1

152. L-alanyl-L-glutamate transport via diffusion (extracellular to periplasm) (LALALGLUtex)
   L-alanine-L-glutamate [extracellular space] <=> L-alanine-L-glutamate [periplasm]
   Genes: WP_046976595.1

153. Lactose transport via diffusion (extracellular to periplasm) (LCTStex)
   Lactose [extracellular space] <=> Lactose [periplasm]
   Genes: WP_046976595.1

154. L-leucine transport via diffusion (extracellular to periplasm) (LEUtex)
   L-Leucine [extracellular space] <=> L-Leucine [periplasm]
   Genes: WP_046973465.1 or WP_046976595.1

155. Lipoate transport via diffusion (extracellular to periplasm) (LIPOtex)
   Lipoate [extracellular space] <=> Lipoate [periplasm]
   Genes: WP_046976595.1

156. L-lactate transport via diffusion (extracellular to periplasm) (L_LACtex)
   L-Lactate [extracellular space] <=> L-Lactate [periplasm]
   Genes: WP_046976595.1

157. L-lysine transport via diffusion (extracellular to periplasm) (LYStex)
   L-Lysine [extracellular space] <=> L-Lysine [periplasm]
   Genes: WP_046973465.1 or WP_046976595.1

158. D-Malate transport via diffusion (extracellular to periplasm) (MALDtex)
   D-Malate [extracellular space] <=> D-Malate [periplasm]
   Genes: WP_046976595.1

159. Malate transport via diffusion (extracellular to periplasm) (MALtex)
   L-Malate [extracellular space] <=> L-Malate [periplasm]
   Genes: WP_046976595.1

160. 2-O-alpha-mannosyl-D-glycerate transport via diffusion (extracellular to periplasm) (MANGLYCtex)
   2(alpha-D-Mannosyl)-D-glycerate [extracellular space] <=> 2(alpha-D-Mannosyl)-D-glycerate [periplasm]
   Genes: WP_046976595.1

161. D-mannose transport via diffusion (extracellular to periplasm) (MANtex)
   D-Mannose [extracellular space] <=> D-Mannose [periplasm]
   Genes: WP_046976595.1

162. Melibiose transport via diffusion (extracellular to periplasm) (MELIBtex)
   Melibiose [extracellular space] <=> Melibiose [periplasm]
   Genes: WP_046976595.1

163. Methanol transport via diffusion (extracellular to periplasm) (MEOHtex)
   Methanol [extracellular space] <=> Methanol [periplasm]
   Genes: WP_046973465.1 or WP_046976595.1

164. L-methionine S-oxide diffusion (extracellular) (METSOX1tex)
   L-Methionine Sulfoxide [extracellular space] <=> L-Methionine Sulfoxide [periplasm]
   Genes: WP_046976595.1

165. L-methionine R-oxide diffusion (extracellular) (METSOX2tex)
   L-methionine-R-sulfoxide [extracellular space] <=> L-methionine-R-sulfoxide [periplasm]
   Genes: WP_046976595.1

166. L-methionine transport via diffusion (extracellular to periplasm) (METtex)
   L-Methionine [extracellular space] <=> L-Methionine [periplasm]
   Genes: WP_046976595.1

167. Magnesium (Mg+2) transport via diffusion (extracellular to periplasm) (MG2tex)
   Magnesium [extracellular space] <=> Magnesium [periplasm]
   Genes: WP_046973465.1 or WP_046976595.1

168. Minocycline transport via diffusion (extracellular to periplasm) (MINCYCtex)
   Minocycline [extracellular space] <=> Minocycline [periplasm]
   Genes: WP_046976595.1

169. Manganese (Mn+2) transport via diffusion (extracellular to periplasm) (MNtex)
   Mn2+ [extracellular space] <=> Mn2+ [periplasm]
   Genes: WP_046973465.1 or WP_046976595.1

170. Molybdate transport via diffusion (extracellular to periplasm) (MOBDtex)
   Molybdate [extracellular space] <=> Molybdate [periplasm]
   Genes: WP_046973465.1 or WP_046976595.1

171. Nitrious oxide transport via diffusion (extracellular to periplasm) (N2Otex)
   Nitrous oxide [extracellular space] <=> Nitrous oxide [periplasm]
   Genes: WP_046976595.1

172. Nicotinic acid transport via diffusion (extracellular to periplasm) (NACtex)
   Nicotinate [extracellular space] <=> Nicotinate [periplasm]
   Genes: WP_046976595.1

173. Sodium transport via diffusion (extracellular to periplasm) (NAtex)
   Sodium [extracellular space] <=> Sodium [periplasm]
   Genes: WP_046973465.1 or WP_046976595.1

174. Ammonia transport via diffusion (extracellular to periplasm) (NH4tex)
   Ammonium [extracellular space] <=> Ammonium [periplasm]
   Genes: WP_046973465.1 or WP_046976595.1 (can also be spontaneous)

175. Nickel transport via diffusion (extracellular to periplasm) (NI2tex)
   Nickel [extracellular space] <=> Nickel [periplasm]
   Genes: WP_046973465.1 or WP_046976595.1

176. NMN transport via diffusion (extracellular to periplasm) (NMNtex)
   NMN [extracellular space] <=> NMN [periplasm]
   Genes: WP_046976595.1

177. Nitrite transport via diffusion (extracellular to periplasm) (NO2tex)
   Nitrite [extracellular space] <=> Nitrite [periplasm]
   Genes: WP_046973465.1 or WP_046976595.1

178. Nitrate transport via diffusion (extracellular to periplasm) (NO3tex)
   Nitrate [extracellular space] <=> Nitrate [periplasm]
   Genes: WP_046973465.1 or WP_046976595.1

179. Nitric oxide transport via diffusion (extracellular to periplasm) (NOtex)
   Nitric oxide [extracellular space] <=> Nitric oxide [periplasm]
   Genes: WP_046976595.1

180. Oxygen transport via diffusion (extracellular to periplasm) (O2tex)
   O2 [extracellular space] <=> O2 [periplasm]
   Genes: WP_046976595.1

181. Oxaloacetate transport via diffusion extracellular to periplasm (OAAtex), EC 5.3.2.2
   Oxaloacetate [extracellular space] <=> Oxaloacetate [periplasm]
   Genes: WP_046976595.1

182. Octanoate transport via diffusion (extracellular to periplasm) (OCTAtex)
   Octanoate (n-C8:0) [extracellular space] <=> Octanoate (n-C8:0) [periplasm]
   Genes: WP_046976595.1

183. Ornithine transport via diffusion (extracellular to periplasm) (ORNtex)
   Ornithine [extracellular space] <=> Ornithine [periplasm]
   Genes: WP_046976595.1

184. Orotate transport via diffusion (extracellular to periplasm) (OROTtex)
   Orotate [extracellular space] <=> Orotate [periplasm]
   Genes: WP_046976595.1

185. Phenethylacetaldehyde transport via diffusion (extracellular to periplasm) (PACALDtex)
   Phenylacetaldehyde [extracellular space] <=> Phenylacetaldehyde [periplasm]
   Genes: WP_046976595.1

186. L-phenylalanine transport via diffusion (extracellular to periplasm) (PHEtex)
   L-Phenylalanine [extracellular space] <=> L-Phenylalanine [periplasm]
   Genes: WP_046976595.1

187. Phosphate transport via diffusion (extracellular to periplasm) (PItex)
   Phosphate [extracellular space] <=> Phosphate [periplasm]
   Genes: WP_046973465.1 or WP_046976595.1

188. Pantothenate transport via diffusion (extracellular to periplasm) (PNTOtex)
   (R)-Pantothenate [extracellular space] <=> (R)-Pantothenate [periplasm]
   Genes: WP_046976595.1

189. Propanal transport via diffusion (extracellular to periplasm) (PPALtex)
   Propanal [extracellular space] <=> Propanal [periplasm]
   Genes: WP_046976595.1

190. Propionate transport via diffusion (PPAtex)
   Propionate (n-C3:0) [extracellular space] <=> Propionate (n-C3:0) [periplasm]
   Genes: WP_046973465.1 or WP_046976595.1

191. 3-phenylpropionate transport via diffusion (extracellular to periplasm) (PPPNtex)
   Phenylpropanoate [extracellular space] <=> Phenylpropanoate [periplasm]
   Genes: WP_046976595.1

192. Phosphonate transport via diffusion (extracellular to periplasm) (PPTtex)
   Phosphonate [extracellular space] <=> Phosphonate [periplasm]
   Genes: WP_046976595.1

193. L-Prolinylglycine transport via diffusion (extracellular to periplasm) (PROGLYtex)
   L-Prolinylglycine [extracellular space] <=> L-Prolinylglycine [periplasm]
   Genes: WP_046976595.1

194. L-proline transport via diffusion (extracellular to periplasm) (PROtex)
   L-Proline [extracellular space] <=> L-Proline [periplasm]
   Genes: WP_046976595.1

195. Putrescine transport via diffusion (extracellular to periplasm) (PTRCtex)
   Putrescine [extracellular space] <=> Putrescine [periplasm]
   Genes: WP_046976595.1

196. Pyridoxamine transport via diffusion (extracellular) (PYDAMtex)
   Pyridoxamine [extracellular space] <=> Pyridoxamine [periplasm]
   Genes: WP_046976595.1

197. Pyruvate transport via diffusion (extracellular to periplasm) (PYRtex)
   Pyruvate [extracellular space] <=> Pyruvate [periplasm]
   Genes: WP_046973465.1 or WP_046976595.1

198. Quinate transport via diffusion (extracellular to periplasm) (QUIN2tex)
   Quinate [extracellular space] <=> Quinate [periplasm]
   Genes: WP_046976595.1

199. Ribose 5-phosphate transport via diffusion (extracellular to periplasm) (R5Ptex)
   Alpha-D-Ribose 5-phosphate [extracellular space] <=> Alpha-D-Ribose 5-phosphate [periplasm]
   Genes: WP_046976595.1

200. Raffinose transport transport via diffusion extracellular to periplasm (RAFFtex)
   Raffinose [extracellular space] <=> Raffinose [periplasm]
   Genes: WP_046976180.1 or WP_046976595.1

201. Ribose transport via diffusion (extracellular to periplasm) (RIBtex)
   D-Ribose [extracellular space] <=> D-Ribose [periplasm]
   Genes: WP_046976595.1

202. Salicin transport transport via diffusion extracellular to periplasm (SALCNtex)
   Salicin [extracellular space] <=> Salicin [periplasm]
   Genes: WP_046976180.1 or WP_046976595.1

203. L-serine transport via diffusion (extracellular to periplasm) (SERtex)
   L-Serine [extracellular space] <=> L-Serine [periplasm]
   Genes: WP_046976595.1

204. Shikimate transport via diffusion (extracellular to periplasm) (SKMtex)
   Shikimate [extracellular space] <=> Shikimate [periplasm]
   Genes: WP_046976595.1

205. Sulfite transport via diffusion (extracellular to periplasm) (SO3tex)
   Sulfite [extracellular space] <=> Sulfite [periplasm]
   Genes: WP_046973465.1 or WP_046976595.1

206. Sulfate transport via diffusion (extracellular to periplasm) (SO4tex)
   Sulfate [extracellular space] <=> Sulfate [periplasm]
   Genes: WP_046973465.1 or WP_046976595.1

207. Spermidine transport via diffusion (extracellular to periplasm) (SPMDtex)
   Spermidine [extracellular space] <=> Spermidine [periplasm]
   Genes: WP_046976595.1

208. Succinate transport via diffusion (extracellular to periplasm) (SUCCtex)
   Succinate [extracellular space] <=> Succinate [periplasm]
   Genes: WP_046976595.1

209. Sucrose transport transport via diffusion (extracellular to periplasm) (SUCRtex)
   Sucrose [extracellular space] <=> Sucrose [periplasm]
   Genes: WP_046976536.1 or WP_046976595.1

210. Sucrose transport via permease (SUCtpp)
   Sucrose [periplasm] => Sucrose [cytosol]
   Genes: WP_046976943.1

211. D-tartrate transport via diffusion (extracellular to periplasm) (TARTRDtex)
   D-tartrate [extracellular space] <=> D-tartrate [periplasm]
   Genes: WP_046976595.1

212. Taurine transport via diffusion (extracellular to periplasm) (TAURtex)
   Taurine [extracellular space] <=> Taurine [periplasm]
   Genes: WP_046973465.1 or WP_046976595.1

213. Thiocyanate transport via diffusion (extracellular to periplasm) (TCYNTtex)
   Thiocyanate [extracellular space] <=> Thiocyanate [periplasm]
   Genes: WP_046976595.1

214. Tetrathionate transport via diffusion extracellular to periplasm (TETtex)
   Tetrathionate [extracellular space] <=> Tetrathionate [periplasm]
   Genes: WP_046976595.1

215. Thymidine transport via diffusion (extracellular to periplasm) (THMDtex)
   Thymidine [extracellular space] <=> Thymidine [periplasm]
   Genes: WP_046976595.1

216. Thiamine transport via diffusion (extracellular to periplasm) (THMtex)
   Thiamin [extracellular space] <=> Thiamin [periplasm]
   Genes: WP_046976595.1

217. L-threonine transport via diffusion (extracellular to periplasm) (THRtex)
   L-Threonine [extracellular space] <=> L-Threonine [periplasm]
   Genes: WP_046976595.1

218. Thymine transport via diffusion (extracellular to periplasm) (THYMtex)
   Thymine [extracellular space] <=> Thymine [periplasm]
   Genes: WP_046976595.1

219. Trimethylamine N-oxide transport via diffusion (extracellular to periplasm) (TMAOtex)
   Trimethylamine N-oxide [extracellular space] <=> Trimethylamine N-oxide [periplasm]
   Genes: WP_046976595.1

220. Trimethylamine transport via diffusion (extracellular to periplasm) (TMAtex)
   Trimethylamine [extracellular space] <=> Trimethylamine [periplasm]
   Genes: WP_046976595.1

221. Trehalose transport via diffusion (extracellular to periplasm) (TREtex)
   Trehalose [extracellular space] <=> Trehalose [periplasm]
   Genes: WP_046976595.1

222. L-tryptophan transport via diffusion (extracellular to periplasm) (TRPtex)
   L-Tryptophan [extracellular space] <=> L-Tryptophan [periplasm]
   Genes: WP_046976595.1

223. Thiosulfate transport via diffusion (extracellular to periplasm) (TSULtex)
   Thiosulfate [extracellular space] <=> Thiosulfate [periplasm]
   Genes: WP_046973465.1 or WP_046976595.1

224. Tetracycline transport via diffusion (extracellular to periplasm) (TTRCYCtex)
   Tetracycline [extracellular space] <=> Tetracycline [periplasm]
   Genes: WP_046976595.1

225. Tyramine transport via diffusion (extracellular to periplasm) (TYMtex)
   Tyramine [extracellular space] <=> Tyramine [periplasm]
   Genes: WP_046976595.1

226. L-tyrosine transport via diffusion (extracellular to periplasm) (TYRtex)
   L-Tyrosine [extracellular space] <=> L-Tyrosine [periplasm]
   Genes: WP_046976595.1

227. UDP-N-acetyl-D-glucosamine transport via diffusion (extracellular to periplasm) (UACGAMtex)
   UDP-N-acetyl-D-glucosamine [extracellular space] <=> UDP-N-acetyl-D-glucosamine [periplasm]
   Genes: WP_046976595.1

228. UDP-N-acetyl-D-galactosamine transport via diffusion (extracellular to periplasm) (UDPACGALtex)
   UDP-N-acetyl-D-galactosamine [extracellular space] <=> UDP-N-acetyl-D-galactosamine [periplasm]
   Genes: WP_046976595.1

229. UDPgalactose transport via diffusion (extracellular to periplasm) (UDPGALtex)
   UDPgalactose [extracellular space] <=> UDPgalactose [periplasm]
   Genes: WP_046976595.1

230. UDP-D-glucuronate transport via diffusion (extracellular to periplasm) (UDPGLCURtex)
   UDP-D-glucuronate [extracellular space] <=> UDP-D-glucuronate [periplasm]
   Genes: WP_046976595.1

231. UDPglucose transport via diffusion (extracellular to periplasm) (UDPGtex)
   UDPglucose [extracellular space] <=> UDPglucose [periplasm]
   Genes: WP_046976595.1

232. UMP transport via diffusion (extracellular to periplasm) (UMPtex)
   UMP [extracellular space] <=> UMP [periplasm]
   Genes: WP_046976595.1

233. Uracil transport via diffusion (extracellular to periplasm) (URAtex)
   Uracil [extracellular space] <=> Uracil [periplasm]
   Genes: WP_046976595.1

234. Urea transport via diffusion (extracellular to periplasm) (UREAtex)
   Urea [extracellular space] <=> Urea [periplasm]
   Genes: WP_046976595.1

235. L-valine transport via diffusion (extracellular to periplasm) (VALtex)
   L-Valine [extracellular space] <=> L-Valine [periplasm]
   Genes: WP_046973465.1 or WP_046976595.1

236. Xanthine transport via diffusion (extracellular to periplasm) (XANtex)
   Xanthine [extracellular space] <=> Xanthine [periplasm]
   Genes: WP_046976595.1

237. XMP transport via diffusion (extracellular to periplasm) (XMPtex)
   Xanthosine 5'-phosphate [extracellular space] <=> Xanthosine 5'-phosphate [periplasm]
   Genes: WP_046976595.1

238. Xanthosine transport via diffusion (extracellular to periplasm) (XTSNtex)
   Xanthosine [extracellular space] <=> Xanthosine [periplasm]
   Genes: WP_046976595.1

239. D-xylose transport via diffusion (extracellular to periplasm) (XYLtex)
   D-Xylose [extracellular space] <=> D-Xylose [periplasm]
   Genes: WP_046976595.1

240. Zinc (Zn+2) transport via diffusion (extracellular to periplasm) (Zn2tex)
   Zinc [extracellular space] <=> Zinc [periplasm]
   Genes: WP_046973465.1 or WP_046976595.1